PpGpp biosynthesis in Streptococcus chosunensis

Class: Purine metabolism. Proteins placed by automatic annotation (unreviewed entries).

Sub-pathway: ppGpp from GTP
Step 1 of 2: GTP diphosphokinase (EC 2.7.6.5). Genes: D7D54_04815 (A0A3B0BJF5)
  GTP + ATP = guanosine 3'-diphosphate 5'-triphosphate + AMP [RHEA:22088]

Not placed at a step:
Other members. Genes: D7D54_02310 (A0A3B0BNU4)
